Degradation of flavonoids - Blautia producta DSM 935
KEGG pathway bcoc00946
Organism: Blautia producta DSM 935 (Prokaryotes > Bacteria > Clostridia > Blautia)
Derived from the reference map by orthology, which does not show that the pathway is active here.
Class: Metabolism > Biosynthesis of other secondary metabolites

[Reactions]
* Eriodictyol => 3-Hydroxyphloretin. Eriodictyol + NADH + H+ <=> 3-Hydroxyphloretin + NAD+ (R13072). Catalysed by flavanone/flavanol-cleaving reductase: BLCOC_11510, fldZ_4 (BLCOC_53690).
* Naringenin => Phloretin. Naringenin + NADH + H+ <=> Phloretin + NAD+ (R13073). Catalysed by flavanone/flavanol-cleaving reductase: BLCOC_11510, fldZ_4.
* Daidzin => Daidzein. Daidzin + H2O <=> Daidzein + beta-D-Glucose (R13051, EC 3.2.1.21). Catalysed by beta-glucosidase: BLCOC_00380, BLCOC_08750, BLCOC_16150, nagZ_2 (BLCOC_19300), bglB (BLCOC_19900), BLCOC_24980, BLCOC_41410, BLCOC_47950, BLCOC_52880; beta-glucosidase: gghA (BLCOC_02750).
* Genistin => Genistein. Genistin + H2O <=> Genistein + beta-D-Glucose (R13052, EC 3.2.1.21). Catalysed by beta-glucosidase: BLCOC_00380, BLCOC_08750, BLCOC_16150, nagZ_2, bglB, BLCOC_24980, BLCOC_41410, BLCOC_47950, BLCOC_52880; beta-glucosidase: gghA.
* Isoquercitrin => Quercetin. Isoquercitrin + H2O <=> Quercetin + beta-D-Glucose (R13065, EC 3.2.1.21). Catalysed by beta-glucosidase: BLCOC_00380, BLCOC_08750, BLCOC_16150, nagZ_2, bglB, BLCOC_24980, BLCOC_41410, BLCOC_47950, BLCOC_52880; beta-glucosidase: gghA.
* Naringenin 7-O-beta-D-glucoside => Naringenin. Naringenin 7-O-beta-D-glucoside + H2O <=> Naringenin + beta-D-Glucose (R13081, EC 3.2.1.21). Catalysed by beta-glucosidase: BLCOC_00380, BLCOC_08750, BLCOC_16150, nagZ_2, bglB, BLCOC_24980, BLCOC_41410, BLCOC_47950, BLCOC_52880; beta-glucosidase: gghA.
